Gluconeogenesis in Vibrio gigantis

Class: Carbohydrate biosynthesis. Proteins placed by automatic annotation (unreviewed entries).

Member: pyruvate, water dikinase (EC 2.7.9.2). Genes: ppsA (F4W18_09945, A0A5M9P0D3)
  pyruvate + ATP + H2O = phosphoenolpyruvate + AMP + phosphate + 2 H(+) [RHEA:11364]
Member: glucose-6-phosphate isomerase (EC 5.3.1.9). Genes: pgi (F4W18_24040, A0A5M9N7T7)
  alpha-D-glucose 6-phosphate = beta-D-fructose 6-phosphate [RHEA:11816]
Member: triose-phosphate isomerase (EC 5.3.1.1). Genes: tpiA (F4W18_18075, A0A5M9ND25)
  D-glyceraldehyde 3-phosphate = dihydroxyacetone phosphate [RHEA:18585]
Member: phosphoenolpyruvate carboxykinase (ATP) (EC 4.1.1.49). Genes: pckA (F4W18_16165, A0A5M9NKE6)
  oxaloacetate + ATP = phosphoenolpyruvate + ADP + CO2 [RHEA:18617]
